Oryza sativa japonica: enzymatic reactions outside pathways, EC 6.3

Source: OryzaCyc

Reactions:
- (-)-jasmonate + L-isoleucine + ATP => H+ + (-)-jasmonoyl-L-isoleucine + AMP + pyrophosphate (EC 6.3; RXN-10435)
   enzyme: enzyme, encoded by Os06g0691400, Os04g0521800
- UDP-N-acetyl-α-D-muramoyl-L-alanyl-D-glutamate + meso-diaminopimelate + ATP => H+ + UDP-MurNAc-L-Ala-γ-D-Glu-meso-DAP + phosphate + ADP (EC 6.3.2.13; UDP-NACMURALGLDAPLIG-RXN)
   enzyme: UDP-N-acetylmuramoyl-L-alanyl-D-glutamate--2,6-diaminopimelate ligase, encoded by Os10g0548900
- (indol-3-yl)acetate + L-tyrosine + ATP => H+ + (indol-3-yl)acetyl-L-tyrosine + AMP + pyrophosphate (EC 6.3; RXN-10432)
   enzyme: enzyme, encoded by Os05g0500900, Os07g0592600, Os07g0671500, Os11g0528700, Os07g0576500, Os06g0499500, Os01g0785400, Os01g0764800, Os05g0143800, Os07g0576100
- a jasmonate + an L-amino acid + ATP => a jasmonoyl-L-amino acid + AMP + pyrophosphate + H+ (EC 6.3.2.52; RXN-18494)
   enzyme: jasmonoyl--L-amino acid ligase, encoded by Os01g0221100, Os05g0586200, Os11g0186500
- L-glutamine + L-aspartyl-tRNAAsn + ATP + H2O => L-glutamate + Charged-ASN-tRNAs + phosphate + ADP + H+ (EC 6.3.5.6; 6.3.5.6-RXN)
   enzyme: asparaginyl-tRNA synthase (glutamine-hydrolyzing), encoded by Os04g0184100, Os03g0651000, Os04g0183300, Os11g0544800, Os04g0183500, Os10g0155400
- putrescine + L-glutamate + ATP => H+ + γ-glutamyl-L-putrescine + ADP + phosphate (EC 6.3.1.11; RXN0-3901)
   enzyme: glutamate--putrescine ligase, encoded by Os10g0456500
- a [lipoyl-carrier protein]-L-lysine + (R)-lipoate + ATP => a [lipoyl-carrier protein]-N6-[(R)-lipoyl]-L-lysine + AMP + pyrophosphate + H+ (EC 6.3.1.20; RXN-17127)
   enzyme: lipoate--protein ligase, encoded by Os08g0435800
- S-adenosyl-L-methionine + HQA-D-Cys-Gly-NRPS + (S-methyl-L-cysteinyl)adenylate + L-cysteine + ATP => thiocoraline dithiol + Non-ribosomal-peptide-synthetases + AMP + pyrophosphate + S-adenosyl-L-homocysteine + H+ (EC 6.3.2; RXN-17173)
   enzyme: enzyme, encoded by Os02g0210600
- (indol-3-yl)acetate + glycine + ATP => H+ + (indol-3-yl)acetyl-glycine + AMP + pyrophosphate (EC 6.3; RXN-10429)
   enzyme: enzyme, encoded by Os05g0500900, Os07g0592600, Os07g0671500, Os11g0528700, Os07g0576500, Os06g0499500, Os01g0785400, Os01g0764800, Os05g0143800, Os07g0576100
- a [3-methylcrotonoyl-CoA-carboxylase]-L-lysine + biotin + ATP => a [methylcrotonoyl-CoA carboxylase]-biotin-N6-L-lysine + pyrophosphate + AMP + H+ (EC 6.3.4.11; 6.3.4.11-RXN)
   enzyme: biotin--[methylcrotonoyl-CoA-carboxylase] ligase, encoded by Os02g0167000
- (indol-3-yl)acetate + L-methionine + ATP => H+ + (indol-3-yl)acetyl-L-methionine + AMP + pyrophosphate (EC 6.3; RXN-10431)
   enzyme: enzyme, encoded by Os05g0500900, Os07g0592600, Os07g0671500, Os11g0528700, Os07g0576500, Os06g0499500, Os01g0785400, Os01g0764800, Os05g0143800, Os07g0576100
- 2 D-alanine + ATP => H+ + D-alanyl-D-alanine + phosphate + ADP (EC 6.3.2.4; DALADALALIG-RXN)
   enzyme: D-alanine--D-alanine ligase, encoded by Os07g0691200
- (indol-3-yl)acetate + L-tryptophan + ATP => H+ + (indol-3-yl)acetyl-L-tryptophan + AMP + pyrophosphate (EC 6.3; RXN-10433)
   enzyme: enzyme, encoded by Os05g0500900, Os07g0592600, Os07g0671500, Os11g0528700, Os07g0576500, Os06g0499500, Os01g0785400, Os01g0764800, Os05g0143800, Os07g0576100
- L-glutamine + L-glutamyl-tRNAGln + ATP + H2O => L-glutamate + Charged-GLN-tRNAs + phosphate + ADP + H+ (EC 6.3.5.7; 6.3.5.7-RXN)
   enzyme: glutaminyl-tRNA synthase (glutamine-hydrolyzing), encoded by Os11g0123033, Os11g0536800, Os04g0182875, Os04g0643200, Os06g0271300
- β-alanine + γ-L-glutamyl-L-cysteine + ATP => H+ + phosphate + homoglutathione + ADP (EC 6.3.2.23; HOMOGLUTATHIONE-SYNTHASE-RXN)
   enzyme: homoglutathione synthase, encoded by Os12g0263000
